One subsystem of EMBL GEMs Polaribacter vadi LPB0003, a genome-scale metabolic model of Polaribacter vadi LPB0003: 15 reactions and 13 genes.
The model file names no subsystems; reactions are grouped by the subsystem or pathway that their identifiers have in BiGG, VMH, KEGG or MetaCyc, so a group may be only a fragment of its pathway.

- Allantoate + H2O <-> (-)-Ureidoglycolate + Urea in the cytosol. Allantoate amidinohydrolase  reversible (EC 3.5.3.4), no gene assigned.
- ATP + Alpha-D-Ribose 5-phosphate <-> AMP + H+ + 5-Phospho-alpha-D-ribose 1-diphosphate in the cytosol. Phosphoribosylpyrophosphate synthetase (EC 2.7.6.1), encoded by WP_065319870.1.
- ATP + 5-Phospho-alpha-D-ribose 1-diphosphate -> Diphosphate + 1-(5-Phosphoribosyl)-ATP in the cytosol. ATP phosphoribosyltransferase (EC 2.4.2.17), encoded by WP_065318326.1.
- H2O + 1-(5-Phosphoribosyl)-ATP -> H+ + Diphosphate + 1-(5-Phosphoribosyl)-AMP in the cytosol. Phosphoribosyl-ATP pyrophosphatase (EC 3.6.1.31), encoded by WP_065318319.1 or WP_065318325.1.
- H2O + 1-(5-Phosphoribosyl)-AMP -> 1-(5-Phosphoribosyl)-5-[(5-phosphoribosylamino)methylideneamino]imidazole-4-carboxamide in the cytosol. Phosphoribosyl-AMP cyclohydrolase (EC 3.5.4.19), encoded by WP_065318319.1 or WP_065318325.1.
- 1-(5-Phosphoribosyl)-5-[(5-phosphoribosylamino)methylideneamino]imidazole-4-carboxamide <-> 5-[(5-phospho-1-deoxyribulos-1-ylamino)methylideneamino]-1-(5-phosphoribosyl)imidazole-4-carboxamide in the cytosol. 1-(5-phosphoribosyl)-5-[(5-phosphoribosylamino)methylideneamino)imidazole-4-carboxamide isomerase (EC 5.3.1.16), encoded by WP_065318321.1.
- L-Glutamine + 5-[(5-phospho-1-deoxyribulos-1-ylamino)methylideneamino]-1-(5-phosphoribosyl)imidazole-4-carboxamide -> 5-Amino-1-(5-Phospho-D-ribosyl)imidazole-4-carboxamide + D-erythro-1-(Imidazol-4-yl)glycerol 3-phosphate + L-Glutamate + H+ in the cytosol. Imidazole-glycerol-3-phosphate synthase (EC 4.1.3.-), encoded by WP_065318320.1.
- D-erythro-1-(Imidazol-4-yl)glycerol 3-phosphate -> H2O + 3-(Imidazol-4-yl)-2-oxopropyl phosphate in the cytosol. Imidazoleglycerol-phosphate dehydratase (EC 4.2.1.19), encoded by WP_065318323.1.
- L-Glutamate + 3-(Imidazol-4-yl)-2-oxopropyl phosphate -> 2-Oxoglutarate + L-Histidinol phosphate in the cytosol. Histidinol-phosphate transaminase (EC 2.6.1.9), encoded by WP_065318324.1.
- H2O + L-Histidinol phosphate -> L-Histidinol + Phosphate in the cytosol. Histidinol-phosphatase (EC 3.1.3.15), encoded by WP_065318323.1.
- H2O + L-Histidinol + 2 NAD+ -> 3 H+ + L-Histidine + 2 NADH in the cytosol. Histidinol dehydrogenase (EC 1.1.1.23), encoded by WP_065318325.1.
- L-Histidine -> Ammonium + Urocanate in the cytosol. Histidase r (EC 4.3.1.3), encoded by WP_065319814.1.
- H2O + Urocanate -> 4-Imidazolone-5-propanoate in the cytosol. Urocanase (EC 4.2.1.49), encoded by WP_065319813.1.
- H2O + 4-Imidazolone-5-propanoate -> H+ + N-Formimidoyl-L-glutamate in the cytosol. Imidazolonepropionase (EC 3.5.2.7), encoded by WP_065319812.1.
- H+ + H2O + N-Formimidoyl-L-glutamate -> L-Glutamate + Formamide in the cytosol. Formimidoylglutamase (EC 3.5.3.8), encoded by WP_065319811.1 or WP_065320556.1.

Genes: WP_065318326.1, WP_065319811.1, WP_065320556.1, WP_065319814.1, WP_065318325.1, WP_065318323.1, WP_065318324.1, WP_065318320.1, WP_065319812.1, WP_065318319.1, WP_065318321.1, WP_065319870.1, WP_065319813.1

Subsystem: Histidine metabolism